Vitamin B6 metabolism in Escherichia sp 4 1 40B
Subsystem of AGORA2 Escherichia sp 4 1 40B, a genome-scale metabolic model of Escherichia sp 4 1 40B, version 2.01. It holds 14 reactions and 14 genes.

reaction | equation | compartment | EC | gene rule | PMID
Erythrose 4-phosphate dehydrogenase | D-Erythrose 4-phosphate + H2O + NAD+ <=> 4-Phospho-D-erythronate + 2 H+ + NADH | cytosol | 1.2.1.72 | 457401.3.627.peg | -
Erythronate 4-phosphate (4per) dehydrogenase | 4-Phospho-D-erythronate + NAD+ <=> H+ + NADH + 2-Oxo-3-hydroxy-4-phosphobutanoate | cytosol | 1.1.1.290 | 457401.3.1554_3.peg | -
O-Phospho-4-hydroxy-L-threonine:2-oxoglutarate aminotransferase | L-glutamate + 2-Oxo-3-hydroxy-4-phosphobutanoate <=> 2-Oxoglutarate + O-Phospho-4-hydroxy-L-threonine | cytosol | 2.6.1.52 | 457401.3.1291.peg | -
4-Hydroxy-L-threonine synthase | H2O + O-Phospho-4-hydroxy-L-threonine => 4-Hydroxy-L-threonine + phosphate | cytosol | 4.2.3.1 | 457401.3.peg.3508 | -
Pyridoxine 5-phosphate synthase | 1-deoxy-D-xylulose 5-phosphate + NAD+ + O-Phospho-4-hydroxy-L-threonine => CO2 + 2 H2O + H+ + NADH + Pyridoxine 5-phosphate + phosphate | cytosol | 2.6.99.2 | 457401.3.peg.24 | -
Pyridoxine 5-Phosphate Oxidase | O2 + Pyridoxine 5-phosphate => Hydrogen peroxide + Pyridoxal 5-phosphate | cytosol | 1.4.3.5 | 457401.3.423.peg | -
Pyridoxal 5-Phosphate Phosphatase | H2O + Pyridoxal 5-phosphate => phosphate + Pyridoxal | cytosol | 3.1.3.74 | 457401.3.1755_16.peg | -
Pyridoxal Kinase | ATP + Pyridoxal => ADP + H+ + Pyridoxal 5-phosphate | cytosol | 2.7.1.35 | 457401.3.425_11.peg or 457401.3.977_11.peg | -
pyridoxine 5-phosphate oxidase (anaerboic | NAD+ + Pyridoxine 5-phosphate => H+ + NADH + Pyridoxal 5-phosphate | cytosol | 1.4.3.5 | 457401.3.peg.423 | -
NAD-dependent threonine 4-phosphate dehydrogenase | NAD+ + O-Phospho-4-hydroxy-L-threonine <=> 2-Amino-3-oxo-4-phosphonooxybutyrate + H+ + NADH | cytosol | 1.1.1.262 | 457401.3.3555_6.peg | -
pyridoxine 5-phosphate synthase | 3-Amino-2-oxopropyl phosphate + 1-deoxy-D-xylulose 5-phosphate => 2 H2O + H+ + Pyridoxine 5-phosphate + phosphate | cytosol | 2.6.99.2 | 457401.3.24.peg | -
Pyridoxamine Kinase | ATP + Pyridoxamine => ADP + H+ + Pyridoxamine 5-phosphate | cytosol | 2.7.1.35 | 457401.3.peg.425 or 457401.3.peg.977 | -
Pyridoxamine 5-Phosphate Oxidase | H2O + O2 + Pyridoxamine 5-phosphate => Hydrogen peroxide + Ammonium + Pyridoxal 5-phosphate | cytosol | 1.4.3.5 | 457401.3.peg.423 | -
Pyridoxine Kinase | ATP + Pyridoxine => ADP + H+ + Pyridoxine 5-phosphate | cytosol | 2.7.1.35 | 457401.3.peg.425 or 457401.3.peg.977 | -